Disease: Nonsyndromic Sensorineural Hearing Loss
Species: Mus musculus
Database: Rat Genome Database disease ontology annotations
Identifier: DOID:9007966
Synonyms: NON-SYNDROMIC HEREDITARY HEARING IMPAIRMENT; nonsyndromic hereditary hearing impairment
Parent terms: is a sensorineural hearing loss
Child terms with annotated genes: mitochondrial nonsyndromic sensorineural deafness (3)
Evidence codes: ISO sequence orthology

Genes annotated directly (14):
- Gja1 (gap junction protein, alpha 1): ISO PMID:11741837
- Gjb2 (gap junction protein, beta 2): ISO PMID:10633133; ISO PMID:20022641; ISO PMID:21227513; 7 more
- Gjb3 (gap junction protein, beta 3): ISO PMID:19050930; ISO PMID:9843210
- Gjb6 (gap junction protein, beta 6): ISO PMID:20022641; ISO PMID:23554706; ISO PMID:23668481
- Myh9 (myosin, heavy polypeptide 9, non-muscle): ISO PMID:11023810
- Myo3a (myosin IIIA): ISO from ClinVar PMID:25741868
- Otoa (otoancorin): ISO from ClinVar PMID:25741868
- Pcdh15 (protocadherin 15): ISO from ClinVar PMID:23804846
- Pnpt1 (polyribonucleotide nucleotidyltransferase 1): ISO PMID:23084290
- Prps1 (phosphoribosyl pyrophosphate synthetase 1): ISO from ClinVar PMID:25182139
- Slc26a5 (solute carrier family 26, member 5): ISO PMID:23554706
- Strc (stereocilin): ISO from ClinVar PMID:25741868
- Tmtc2 (transmembrane and tetratricopeptide repeat containing 2): susceptibility, ISO PMID:27311106
- Ush1g (USH1 protein network component sans): ISO from ClinVar PMID:28492532

Shown not to apply (2):
- Gjb3 : no association, ISO PMID:15276679
- Gjb6 : no association, ISO PMID:21227513; ISO PMID:22186156

Further genes annotated to more specific terms (3):
- mt-Ts1 (tRNA serine 1, mitochondrial)
- mt-Rnr1 (12S rRNA, mitochondrial)
- mt-Th (tRNA histidine, mitochondrial)
